# Tyrosine metabolism - Tritonibacter scottomollicae
KEGG pathway tsco00350
Organism: Tritonibacter scottomollicae (Prokaryotes > Bacteria > Alphaproteobacteria > Tritonibacter)
The steps and any description are KEGG's general ones. This genome's genes are matched to them by orthology.
Class: Metabolism > Amino acid metabolism

Tyrosine degradation, tyrosine => homogentisate (module M00044, partly present)
1) L-Tyrosine <=> 3-(4-Hydroxyphenyl)pyruvate. L-Tyrosine + 2-Oxoglutarate <=> 3-(4-Hydroxyphenyl)pyruvate + L-Glutamate (R00734, EC 2.6.1.1, 2.6.1.9). Catalysed by aspartate aminotransferase: R1T40_07845; aspartate aminotransferase: R1T40_18665; histidinol-phosphate aminotransferase: R1T40_08970, hisC (R1T40_09625).
2) 3-(4-Hydroxyphenyl)pyruvate => Homogentisate. 3-(4-Hydroxyphenyl)pyruvate + Oxygen <=> Homogentisate + CO2 (R02521, EC 1.13.11.27). Catalysed by 4-hydroxyphenylpyruvate dioxygenase: hppD (R1T40_10060).
3) Homogentisate => 4-Maleylacetoacetate. Homogentisate + Oxygen <=> 4-Maleylacetoacetate (R02519, EC 1.13.11.5). Catalysed by homogentisate 1,2-dioxygenase: hmgA (R1T40_18755).
4) 4-Maleylacetoacetate <=> 4-Fumarylacetoacetate (R03181, EC 5.2.1.2). Catalysed by maleylacetoacetate isomerase: maiA (R1T40_18730).
5) 4-Fumarylacetoacetate => Acetoacetate + Fumarate. Acetoacetate + Fumarate <=> 4-Fumarylacetoacetate + H2O (R01364, EC 3.7.1.2). Catalysed by fumarylacetoacetase: fahA (R1T40_18750).

Further reactions
- 2-Hydroxy-5-carboxymethylmuconate semialdehyde <=> 5-Carboxymethyl-2-hydroxymuconate. 2-Hydroxy-5-carboxymethylmuconate semialdehyde + NAD+ + H2O <=> 5-Carboxymethyl-2-hydroxymuconate + NADH + H+ (R04418, EC 1.2.1.60). Catalysed by 5-carboxymethyl-2-hydroxymuconic-semialdehyde dehydrogenase: hpaE (R1T40_17600).
- 5-Carboxymethyl-2-hydroxymuconate <=> 5-Carboxy-2-oxohept-3-enedioate (R04379, EC 5.3.3.10). Catalysed by 5-carboxymethyl-2-hydroxymuconate isomerase: R1T40_17605.
- 3,4-Dihydroxy-L-phenylalanine => Dopamine. 3,4-Dihydroxy-L-phenylalanine <=> Dopamine + CO2 (R02080, EC 4.1.1.28). Catalysed by aromatic-L-amino-acid/L-tryptophan decarboxylase: R1T40_07880, R1T40_17590.
- L-Tyrosine => Tyramine. L-Tyrosine <=> Tyramine + CO2 (R00736, EC 4.1.1.28). Catalysed by aromatic-L-amino-acid/L-tryptophan decarboxylase: R1T40_07880, R1T40_17590.
- 3-Fumarylpyruvate => Pyruvate + Fumarate. 3-Fumarylpyruvate + H2O <=> Fumarate + Pyruvate (R01085, EC 3.7.1.20). Catalysed by fumarylpyruvate hydrolase: R1T40_20210.
- 2-Hydroxyhepta-2,4-dienedioate => 2,4-Dihydroxyhept-2-enedioate. 2-Hydroxyhepta-2,4-dienedioate + H2O <=> 2,4-Dihydroxyhept-2-enedioate (R06897, EC 4.2.1.-). Catalysed by 2-oxo-hept-3-ene-1,7-dioate hydratase: hpaH (R1T40_17580).
- 2,4-Dihydroxyhept-2-enedioate => Succinate semialdehyde. Succinate semialdehyde + Pyruvate <=> 2,4-Dihydroxyhept-2-enedioate (R01647, EC 4.1.2.52). Catalysed by 4-hydroxy-2-oxoheptanedioate aldolase: R1T40_17575.
- Succinate semialdehyde => Succinate. Succinate semialdehyde + NAD+ + H2O <=> Succinate + NADH + H+ (R00713, EC 1.2.1.16). Catalysed by succinate-semialdehyde dehydrogenase / glutarate-semialdehyde dehydrogenase: R1T40_01625, R1T40_13755, R1T40_19660, R1T40_21715.
- Succinate semialdehyde => Succinate. Succinate semialdehyde + NADP+ + H2O <=> Succinate + NADPH + H+ (R00714, EC 1.2.1.16, 1.2.1.79). Catalysed by succinate-semialdehyde dehydrogenase / glutarate-semialdehyde dehydrogenase: R1T40_01625, R1T40_13755, R1T40_19660, R1T40_21715.
- 2-Oxohept-3-enedioate => 2,4-Dihydroxyhept-2-enedioate. 2-Oxohept-3-enedioate + H2O <=> 2,4-Dihydroxyhept-2-enedioate (R04132, EC 4.2.1.-). Catalysed by 2-oxo-hept-3-ene-1,7-dioate hydratase: hpaH.
- (R)-3-(4-Hydroxyphenyl)lactate <=> 3-(4-Hydroxyphenyl)pyruvate. (R)-3-(4-Hydroxyphenyl)lactate + NAD+ <=> 3-(4-Hydroxyphenyl)pyruvate + NADH + H+ (R03337, EC 1.1.1.237). Catalysed by hydroxycarboxylate dehydrogenase B: R1T40_21920.
- (R)-3-(4-Hydroxyphenyl)lactate <=> 3-(4-Hydroxyphenyl)pyruvate. (R)-3-(4-Hydroxyphenyl)lactate + NADP+ <=> 3-(4-Hydroxyphenyl)pyruvate + NADPH + H+ (R03339, EC 1.1.1.237). Catalysed by hydroxycarboxylate dehydrogenase B: R1T40_21920.
- 3,4-Dihydroxyphenylethyleneglycol <=> 3,4-Dihydroxymandelaldehyde. 3,4-Dihydroxyphenylethyleneglycol + NAD+ <=> 3,4-Dihydroxymandelaldehyde + NADH + H+ (R04880, EC 1.1.1.1). Catalysed by S-(hydroxymethyl)glutathione dehydrogenase / alcohol dehydrogenase: R1T40_01795; alcohol dehydrogenase, propanol-preferring: R1T40_01890.
